Photosynthesis > photorespiration > serine hydroxymethyltransferase (SHM)
Musa acuminata, MapMan bin assignment (PLAZA 5.0)

Identifier: 1.3.5
Parent bin: Photosynthesis > photorespiration

Genes assigned to this bin (10):
Ma06_g26030 Ma06_g08130 Ma09_g01590 Ma09_g07020 Ma06_g19130 Ma07_g28730 Ma03_g31970 Ma10_g21260 Ma10_g10950 Ma08_g00320
